2-deoxy-D-ribose 1-phosphate degradation in Suttonella indologenes

Class: Carbohydrate degradation. Proteins placed by automatic annotation (unreviewed entries).

Sub-pathway: D-glyceraldehyde 3-phosphate and acetaldehyde from 2-deoxy-alpha-D-ribose 1-phosphate
Step 2 of 2: deoxyribose-phosphate aldolase (EC 4.1.2.4). Genes: deoC1 (NCTC10717_00632, A0A380MJB9)
  2-deoxy-D-ribose 5-phosphate = D-glyceraldehyde 3-phosphate + acetaldehyde [RHEA:12821]
